S-adenosylmethioninamine biosynthesis in Setophaga kirtlandii

Class: Amine and polyamine biosynthesis. Proteins placed by automatic annotation (unreviewed entries).

Sub-pathway: S-adenosylmethioninamine from S-adenosyl-L-methionine
Step 1 of 1: adenosylmethionine decarboxylase (EC 4.1.1.50). Genes: Amd1 (SETKIR_R00529, A0A7L0QC78)
  S-adenosyl-L-methionine + H(+) = S-adenosyl 3-(methylsulfanyl)propylamine + CO2 [RHEA:15981]
